Inositol phosphate metabolism in Haemophilus parahaemolyticus CCUG 3716 3716T
Subsystem of AGORA2 Haemophilus parahaemolyticus CCUG 3716 3716T, a genome-scale metabolic model of Haemophilus parahaemolyticus CCUG 3716 3716T, version 2.01. It holds 3 reactions and 1 gene.
Reactions are grouped by the subsystem they have in other AGORA2 strains.

reaction | equation | compartment | EC | gene rule | PMID
Myo-Inositol 1-Phosphatase | H2O + 1D-myo-inositol 1-phosphate(2-) → myo-inositol + phosphate | cytoplasm | 3.1.3.25 | B0185_RS00885 | -
Myo-Inositol 3-Phosphatase | H2O + 1D-myo-inositol 3-phosphate(2-) → myo-inositol + phosphate | cytoplasm | 3.1.3.25 | B0185_RS00885 | -
Myo-Inositol 4-Phosphatase | H2O + 1D-myo-inositol 4-phosphate(2-) → myo-inositol + phosphate | cytoplasm | 3.1.3.25 | B0185_RS00885 | -